Murein Biosynthesis in Vibrio natriegens NBRC 15636 = ATCC 14048 = DSM 759
Subsystem of Vibrio-natriegens-ATCC_14048-M9 (27410/27410-group-assigment-12), a genome-scale metabolic model of Vibrio natriegens NBRC 15636 = ATCC 14048 = DSM 759. It holds 12 reactions and 9 genes.
The model file names no subsystems; reactions are grouped by the subsystem or pathway that their identifiers have in BiGG, VMH, KEGG or MetaCyc, so a group may be only a fragment of its pathway.

reaction | equation | compartment | EC | gene rule | PMID
Murein D,D-carboxypeptidase (murein5p3p) (periplasm) | H2O + Two linked disacharide pentapeptide and tripeptide murein units (uncrosslinked, middle of chain) → D-Alanine + Two linked disacharide tetrapeptide and tripeptide murein units (uncrosslinked, middle of chain) | periplasm | 3.4.16.4 | WP_014231045.1 or WP_014232896.1 or WP_020333460.1 | -
Murein polymerizing transglycosylase | 2 Undecaprenyl-diphospho-N-acetylmuramoyl-(N-acetylglucosamine)-L-ala-D-glu-meso-2,6-diaminopimeloyl-D-ala-D-ala [cytosol] → 2 H+ [cytosol] + 2 Undecaprenyl diphosphate [cytosol] + Two linked disacharide pentapeptide murein units (uncrosslinked, middle of chain) [periplasm] | several | - | WP_020333932.1 or WP_020334618.1 or WP_024372783.1 or (WP_020333932.1 and WP_024372783.1) or (WP_020334618.1 and WP_024372783.1) | -
Murein crosslinking transpeptidase 1A:(A2pm->D-ala) (periplasm) | Two linked disacharide pentapeptide murein units (uncrosslinked, middle of chain) → D-Alanine + Two disacharide linked murein units, pentapeptide crosslinked tetrapeptide (A2pm->D-ala) (middle of chain) | periplasm | - | WP_014231048.1 or WP_020333932.1 or WP_020334618.1 or WP_020335884.1 | -
Murein D,D-carboxypeptidase (murein5px4p) (periplasm) | H2O + Two disacharide linked murein units, pentapeptide crosslinked tetrapeptide (A2pm->D-ala) (middle of chain) → D-Alanine + Two disacharide linked murein units, tetrapeptide corsslinked tetrapeptide (A2pm->D-ala) (middle of chain) | periplasm | 3.4.16.4 | WP_014231045.1 or WP_014232896.1 or WP_020333460.1 | -
Murein L,D-carboxypeptidase (murein5px4p) (periplasm) | H2O + Two disacharide linked murein units, pentapeptide crosslinked tetrapeptide (A2pm->D-ala) (middle of chain) → D-Alanyl-D-alanine + Two disacharide linked murein units, tripeptide crosslinked tetrapeptide (A2pm->D-ala) (middle of chain) | periplasm | 3.4.17.13 | - | -
Murein crosslinking transpeptidase 1B:(A2pm->A2pm) (periplasm) | Two linked disacharide pentapeptide murein units (uncrosslinked, middle of chain) → D-Alanyl-D-alanine + Two disacharide linked murein units, pentapeptide corsslinked tripeptide (A2pm->A2pm) (middle of chain) | periplasm | - | WP_020333932.1 or WP_020334618.1 | -
Murein L,D-carboxypeptidase (murein5px3p) (periplasm) | H2O + Two disacharide linked murein units, pentapeptide corsslinked tripeptide (A2pm->A2pm) (middle of chain) → D-Alanyl-D-alanine + Two disacharide linked murein units, tripeptide crosslinked tripeptide (A2pm->A2pm) (middle of chain) | periplasm | 3.4.17.13 | - | -
Murein D,D-carboxypeptidase (murein5p5p) (periplasm) | H2O + Two linked disacharide pentapeptide murein units (uncrosslinked, middle of chain) → D-Alanine + Two linked disacharide pentapeptide and tetrapeptide murein units (uncrosslinked, middle of chain) | periplasm | 3.4.16.4 | WP_014231045.1 or WP_014232896.1 or WP_020333460.1 | -
Murein D,D-carboxypeptidase (murein5p4p) (periplasm) | H2O + Two linked disacharide pentapeptide and tetrapeptide murein units (uncrosslinked, middle of chain) → D-Alanine + Two linked disacharide tetrapeptide murein units (uncrosslinked, middle of chain) | periplasm | 3.4.16.4 | WP_014231045.1 or WP_014232896.1 or WP_020333460.1 | -
Murein polymerizing transglycosylase 2 (three linked units) | Undecaprenyl-diphospho-N-acetylmuramoyl-(N-acetylglucosamine)-L-ala-D-glu-meso-2,6-diaminopimeloyl-D-ala-D-ala [cytosol] + Two linked disacharide pentapeptide murein units (uncrosslinked, middle of chain) [periplasm] → H+ [cytosol] + Undecaprenyl diphosphate [cytosol] + Three linked disacharide pentapeptide murein units (uncrosslinked, middle of chain) [periplasm] | several | - | WP_014234984.1 or WP_020333932.1 or WP_020334618.1 or WP_024372783.1 or (WP_020333932.1 and WP_024372783.1) or (WP_020334618.1 and WP_024372783.1) | -
Murein crosslinking transpeptidase 1A:(A2pm->D-ala) (periplasm) | Three linked disacharide pentapeptide murein units (uncrosslinked, middle of chain) → 2 D-Alanine + Three disacharide linked murein units (pentapeptide crosslinked tetrapeptide (A2pm->D-ala) tetrapeptide corsslinked tetrapeptide (A2pm->D-ala)) (middle of chain) | periplasm | - | WP_014231048.1 or WP_020333932.1 or WP_020334618.1 or WP_020335884.1 | -
Murein D,D-carboxypeptidase (murein5px4px4p) (periplasm) | H2O + Three disacharide linked murein units (pentapeptide crosslinked tetrapeptide (A2pm->D-ala) tetrapeptide corsslinked tetrapeptide (A2pm->D-ala)) (middle of chain) → D-Alanine + Three disacharide linked murein units (tetrapeptide crosslinked tetrapeptide (A2pm->D-ala) & tetrapeptide corsslinked tetrapeptide (A2pm->D-ala)) (middle of chain) | periplasm | 3.4.16.4 | WP_014231045.1 or WP_014232896.1 or WP_020333460.1 | -

Genes: WP_014231048.1, WP_020333932.1, WP_020334618.1, WP_020335884.1, WP_014231045.1, WP_014232896.1, WP_020333460.1, WP_024372783.1, WP_014234984.1